Dimethylallyl diphosphate biosynthesis in Flavisolibacter tropicus

Class: Isoprenoid biosynthesis. Proteins placed by automatic annotation (unreviewed entries).

Other members. Genes: SY85_20315 (A0A172TZR2)
